Protein biosynthesis > organelle machinery > mitochondrial ribosome > large ribosomal subunit proteome > component mtRPL13
Allium sativum, MapMan bin assignment (PLAZA 5.0)

Identifier: 17.7.1.1.12
Parent bin: Protein biosynthesis > organelle machinery > mitochondrial ribosome > large ribosomal subunit proteome

Genes assigned to this bin (1):
- Asa2G06218
